MapMan bin: Solute transport > channels > anion channel (SLAC)
Species: Oryza sativa ssp. indica
Database: MapMan bin assignment (PLAZA 5.0)
Identifier: 24.3.10
Parent bin: Solute transport > channels

Genes assigned to this bin (8):
OsR498G0510043600.01, OsR498G0409122500.01, OsR498G0100463300.01, OsR498G0511420500.01, OsR498G0100545800.01, OsR498G0101010400.01, OsR498G0101568400.01, OsR498G0510219800.01
